Organism: Citrus clementina
Source: MapMan bin assignment (PLAZA 5.0)

Genes assigned to this bin (1):
- LOC18055884 (protein DECREASED SIZE EXCLUSION LIMIT 1)

MapMan bin: Cell cycle organisation > mitosis and meiosis > sister chromatid separation > spindle assembly checkpoint machinery > checkpoint protein (TANMEI)
Identifier: 13.3.4.5.7
Parent bin: Cell cycle organisation > mitosis and meiosis > sister chromatid separation > spindle assembly checkpoint machinery
